Organism: Danio rerio

Ligands in cell-cell communication lists:
1. f8: listed by ConnectomeDB2025; inferred from the human pair; PMID 15946216, 34407556
2. tg: listed by ConnectomeDB2025; inferred from the human pair; PMID 12477859

Receptor: asgr1a